Pathway: Phenylalanine metabolism - Bipolaris sorokiniana
KEGG pathway bsc00360
Organism: Bipolaris sorokiniana (Eukaryotes > Fungi > Ascomycetes > Dothideomycetes)
Genes are placed on KEGG's reference pathway by orthology. The organism may not use every step.
Class: Metabolism > Amino acid metabolism

Reactions:
* (3S)-3-Hydroxyadipyl-CoA => 3-Oxoadipyl-CoA. (3S)-3-Hydroxyadipyl-CoA + NAD+ <=> 3-Oxoadipyl-CoA + NADH + H+ (R06941, EC 1.1.1.157). Catalysed by 3-hydroxybutyryl-CoA dehydrogenase: COCSADRAFT_149660.
* Phenylacetic acid => 2-Hydroxyphenylacetate. Phenylacetic acid + [Reduced NADPH---hemoprotein reductase] + Oxygen <=> 2-Hydroxyphenylacetate + [Oxidized NADPH---hemoprotein reductase] + H2O (R05487, EC 1.14.14.54). Catalysed by phenylacetate 2-hydroxylase: COCSADRAFT_148767, COCSADRAFT_148288.
* Phenylpyruvate <=> L-Phenylalanine. L-Phenylalanine + 2-Oxoglutarate <=> Phenylpyruvate + L-Glutamate (R00694, EC 2.6.1.1, 2.6.1.5, 2.6.1.57, 2.6.1.9). Catalysed by histidinol-phosphate aminotransferase: COCSADRAFT_107906; aromatic amino acid aminotransferase I / 2-aminoadipate transaminase: COCSADRAFT_92370; aspartate aminotransferase, cytoplasmic: COCSADRAFT_140624; aspartate aminotransferase, mitochondrial: COCSADRAFT_32068.
* Phenylpyruvate => 2-Hydroxyphenylacetate. Phenylpyruvate + Oxygen <=> 2-Hydroxyphenylacetate + CO2 (R01372, EC 1.13.11.27). Catalysed by 4-hydroxyphenylpyruvate dioxygenase: COCSADRAFT_246536.
* 2-Phenylacetamide => Phenylacetic acid. 2-Phenylacetamide + H2O <=> Phenylacetic acid + Ammonia (R02540, EC 3.5.1.4). Catalysed by amidase: COCSADRAFT_103661, COCSADRAFT_185645, COCSADRAFT_334685, COCSADRAFT_152204, COCSADRAFT_197371, COCSADRAFT_156497, COCSADRAFT_171597, COCSADRAFT_358030, COCSADRAFT_118602, COCSADRAFT_34082, COCSADRAFT_40335.
* L-Phenylalanine => 2-Phenylacetamide. L-Phenylalanine + Oxygen <=> 2-Phenylacetamide + CO2 (R00698, EC 1.11.1.21). Catalysed by catalase-peroxidase: COCSADRAFT_91618.
* L-Phenylalanine => Phenethylamine. L-Phenylalanine <=> Phenethylamine + CO2 (R00699, EC 4.1.1.28). Catalysed by aromatic-L-amino-acid/L-tryptophan decarboxylase: COCSADRAFT_165237.
* Phenethylamine <=> Phenylacetaldehyde. Phenethylamine + Oxygen + H2O <=> Phenylacetaldehyde + Ammonia + Hydrogen peroxide (R02613, EC 1.4.3.21, 1.4.3.4). Catalysed by monoamine oxidase: COCSADRAFT_94107; primary-amine oxidase: COCSADRAFT_134423, COCSADRAFT_197311, COCSADRAFT_290377, COCSADRAFT_183317, COCSADRAFT_35183, COCSADRAFT_122608.
